Aminosugar metabolism in Vibrio splendidus
Subsystem of Vibrio_splendidus_S52_bc47_testmultiplegenomes (TheMEMOLab/SalmonMicrobialGenomeAtlas_SMGA), a genome-scale metabolic model of Vibrio splendidus. It holds 9 reactions and 14 genes.

1. N-acetylgalactosamine-6-phosphate amidohydrolase
   N-Acetyl-D-galactosamine 6-phosphate + Water -> Acetate + D-galactosamine-6-phosphate  (cytosol)
   Genes: Vibrio_splendidus_S52_bc47__testmultiplegenomes.RAST.CDS.1887

2. Hexosaminidase, EC 3.2.1.52
   N,N-diacetylchitobiose + Water <-> 2 N-acetyl-D-glucosamine  (cytosol)
   Genes: Vibrio_splendidus_S52_bc47__testmultiplegenomes.RAST.CDS.4346 or Vibrio_splendidus_S52_bc47__testmultiplegenomes.RAST.CDS.1609 or Vibrio_splendidus_S52_bc47__testmultiplegenomes.RAST.CDS.499 or Vibrio_splendidus_S52_bc47__testmultiplegenomes.RAST.CDS.295

3. N-Acetylglucosamine Kinase, EC 2.7.1.59
   N-acetyl-D-glucosamine + ATP -> N-acetyl-D-glucosamine 6-phosphate(2-) + ADP + proton  (cytosol)
   Genes: Vibrio_splendidus_S52_bc47__testmultiplegenomes.RAST.CDS.2563

4. N-Acetylglucosamine-6-Phosphate Deacetylase, EC 3.5.1.25
   N-acetyl-D-glucosamine 6-phosphate(2-) + Water -> Acetate + D-Glucosamine 6-phosphate  (cytosol)
   Genes: Vibrio_splendidus_S52_bc47__testmultiplegenomes.RAST.CDS.1887

5. Glucosamine-6-Phosphate Deaminase, EC 3.5.99.6
   D-Glucosamine 6-phosphate + Water -> D-Fructose 6-phosphate + Ammonium  (cytosol)
   Genes: Vibrio_splendidus_S52_bc47__testmultiplegenomes.RAST.CDS.4211

6. Glutamine-Fructose-6-Phosphate Transaminase, EC 2.6.1.16
   D-Fructose 6-phosphate + L-glutamine -> D-Glucosamine 6-phosphate + L-glutamate  (cytosol)
   Genes: Vibrio_splendidus_S52_bc47__testmultiplegenomes.RAST.CDS.645

7. UDP-N-Acetylglucosamine Diphosphorylase, EC 2.7.7.23
   N-Acetyl-D-glucosamine 1-phosphate + proton + UTP -> Diphosphate + UDP-N-acetyl-alpha-D-glucosamine(2-)  (cytosol)
   Genes: Vibrio_splendidus_S52_bc47__testmultiplegenomes.RAST.CDS.1073 and Vibrio_splendidus_S52_bc47__testmultiplegenomes.RAST.CDS.1073

8. UDP-N-acetylglucosamine acyltransferase, EC 2.3.1.129
   (R)-3-Hydroxytetradecanoyl-[acyl-carrier protein] + UDP-N-acetyl-alpha-D-glucosamine(2-) <-> acyl carrier protein + UDP-3-O-(3-hydroxytetradecanoyl)-N-acetylglucosamine  (cytosol)
   Genes: Vibrio_splendidus_S52_bc47__testmultiplegenomes.RAST.CDS.1806 or (Vibrio_splendidus_S52_bc47__testmultiplegenomes.RAST.CDS.275 or Vibrio_splendidus_S52_bc47__testmultiplegenomes.RAST.CDS.274 or Vibrio_splendidus_S52_bc47__testmultiplegenomes.RAST.CDS.2057)

9. UDP-N-acetylglucosamine 1-carboxyvinyltransferase (EC 2.5.1.7)
   Phosphoenolpyruvate + UDP-N-acetyl-alpha-D-glucosamine(2-) <-> hydrogenphosphate + UDP-N-acetyl-3-O-(1-carboxyvinyl)-D-glucosamine  (cytosol)
   Genes: Vibrio_splendidus_S52_bc47__testmultiplegenomes.RAST.CDS.1429

Genes: Vibrio_splendidus_S52_bc47__testmultiplegenomes.RAST.CDS.2563, Vibrio_splendidus_S52_bc47__testmultiplegenomes.RAST.CDS.1887, Vibrio_splendidus_S52_bc47__testmultiplegenomes.RAST.CDS.4346, Vibrio_splendidus_S52_bc47__testmultiplegenomes.RAST.CDS.1609, Vibrio_splendidus_S52_bc47__testmultiplegenomes.RAST.CDS.499, Vibrio_splendidus_S52_bc47__testmultiplegenomes.RAST.CDS.295, Vibrio_splendidus_S52_bc47__testmultiplegenomes.RAST.CDS.4211, Vibrio_splendidus_S52_bc47__testmultiplegenomes.RAST.CDS.645, Vibrio_splendidus_S52_bc47__testmultiplegenomes.RAST.CDS.1806, Vibrio_splendidus_S52_bc47__testmultiplegenomes.RAST.CDS.275, Vibrio_splendidus_S52_bc47__testmultiplegenomes.RAST.CDS.274, Vibrio_splendidus_S52_bc47__testmultiplegenomes.RAST.CDS.2057, Vibrio_splendidus_S52_bc47__testmultiplegenomes.RAST.CDS.1429, Vibrio_splendidus_S52_bc47__testmultiplegenomes.RAST.CDS.1073